Organism: Ideonella dechloratans CCUG 30977, genome GCF_021049305.1 (Betaproteobacteria); 7 of 12 orthologous groups of one pathway present.

- CpaB, Flp/Tad pilus assembly protein CpaB/RcpC (COG3745): LRM40_RS00950 (WP_151122558.1, 299 aa)
- CpaC, Flp/Tad pilus assembly secretin CpaC/RcpA (COG4964): LRM40_RS00955 (WP_151122560.1, 508 aa)
- CpaF, Flp/Tad pilus assembly ATPase CpaF/TadA (COG4962): LRM40_RS00960 (WP_151122562.1, 577 aa)
- TadB, Flp/Tad pilus assembly platform protein TadB (COG4965): LRM40_RS00965 (WP_151122564.1, 280 aa)
- TadC, Flp/Tad pilus assembly platform protein TadC (COG2064): LRM40_RS00970 (WP_151122565.1, 288 aa)
- TadD, Flp/Tad pilus assembly pilotin TadD, contains TPR repeats (COG5010): LRM40_RS04170 (WP_231067717.1, 645 aa)
- TadE, Flp/Tad pilus assembly protein TadE/TadG (TadG includes C-terminal von Willebrand factor A (vWFA) domain) (COG4961): LRM40_RS00910 (WP_151122546.1, 241 aa)
Not found in this genome: CpaA (COG4960), CpaE (COG4963), Flp (COG3847), RcpB (COG6008), TadF (COG6007)

Pathway or system: Flp/Tad pili.
